Biotin biosynthesis in Muriicola soli

Class: Cofactor biosynthesis. Proteins placed by automatic annotation (unreviewed entries).

Sub-pathway: biotin from 7,8-diaminononanoate
Step 1 of 2: dethiobiotin synthase (EC 6.3.3.3). Genes: bioD (EQY75_11855, A0A411EBP7)
  (7R,8S)-7,8-diammoniononanoate + CO2 + ATP = (4R,5S)-dethiobiotin + ADP + phosphate + 3 H(+) [RHEA:15805]
Step 2 of 2: biotin synthase (EC 2.8.1.6). Genes: bioB (EQY75_11835, A0A411EBW4)
  (4R,5S)-dethiobiotin + (sulfur carrier)-SH + 2 reduced [2Fe-2S]-[ferredoxin] + 2 S-adenosyl-L-methionine = (sulfur carrier)-H + biotin + 2 5'-deoxyadenosine + 2 L-methionine + 2 oxidized [2Fe-2S]-[ferredoxin] [RHEA:22060]
